Organism: Solanum lycopersicum
Source: MapMan bin assignment (MapMan store resource 539)

Polymerase alpha complex (4):
- LOC101259745 (uncharacterized LOC101259745)
- LOC101258292 (uncharacterized LOC101258292)
- DNApolalpha (DNA polymerase alpha catalytic subunit)
- LOC101266715 (probable DNA primase large subunit)

Polymerase delta complex (5):
- LOC101243681 (DNA polymerase delta small subunit)
- LOC101255630 (uncharacterized LOC101255630)
- LOC101256637 (DNA polymerase delta catalytic subunit)
- LOC101258997 (uncharacterized LOC101258997)
- LOC101262116 (uncharacterized LOC101262116)

Polymerase epsilon complex (3):
LOC101254462, LOC101260506, Solyc11g067140

Platform (7):
LOC101249468, LOC101253010, LOC101264020, LOC101267918, LOC101268826, pcna, Solyc01g020220

Binding RPA complex (6):
LOC101250913 LOC101255870 LOC101259439 RPA32a RPA32b Solyc10g081210

MapMan bin: Cell division > DNA replication > elongation
Identifier: 13.1.3
Parent bin: Cell division > DNA replication
Child terms with annotated genes: Cell division > DNA replication > elongation > DNA polymerase alpha complex (4); Cell division > DNA replication > elongation > DNA polymerase delta complex (5); Cell division > DNA replication > elongation > DNA polymerase epsilon complex (3); Cell division > DNA replication > elongation > DNA-tracking platform (7); Cell division > DNA replication > elongation > single-stranded-DNA binding RPA complex (6)
